Organism: Oryza sativa ssp. indica
Source: MapMan bin assignment (PLAZA 5.0)

Genes assigned to this bin (2):
- OsR498G0917767700.01
- OsR498G0816510300.01

MapMan bin: Protein homeostasis > ubiquitin-proteasome system > 26S proteasome > 20S core particle > beta-type components > component beta type-6
Identifier: 19.2.5.1.2.6
Parent bin: Protein homeostasis > ubiquitin-proteasome system > 26S proteasome > 20S core particle > beta-type components
